Organism: Leucobacter aridicollis. Proteins placed by automatic annotation (unreviewed entries).

Member: glycerol-3-phosphate dehydrogenase [NAD(P)(+)] (EC 1.1.1.94); glycerol-3-phosphate dehydrogenase (NAD(+)) (EC 1.1.1.8). Genes: gpsA (BJ960_001864, A0A852R0C9)
  sn-glycerol 3-phosphate + NAD(+) = dihydroxyacetone phosphate + NADH + H(+) [RHEA:11092]
  sn-glycerol 3-phosphate + NADP(+) = dihydroxyacetone phosphate + NADPH + H(+) [RHEA:11096]

Pathway: glycerophospholipid metabolism (membrane lipid metabolism) in Leucobacter aridicollis.
